Porphyrin and chlorophyll metabolism in Copranaerobaculum intestinale
Subsystem of 2692629.3 (emmamglass/ProbioticsAndWomensHealth), a genome-scale metabolic model of Copranaerobaculum intestinale. It holds 10 reactions and 14 genes.
The model file names no subsystems; reactions are grouped by the subsystem or pathway that their identifiers have in BiGG, VMH, KEGG or MetaCyc, so a group may be only a fragment of its pathway.
Gene identifiers with a prefix, such as kal:KALB_1452, appear to be sequence matches in KEGG and can belong to other species.

reaction | equation | compartment | EC | gene rule | PMID
Anaerobic Cobalt Chelatase | Co2+ + Sirohydrochlorin ⇌ Cobalt-precorrin 2 + 2 H+ | cytosol | 4.99.1.3 | kal:KALB_1452 | -
Ferroxidase, Iron Ii:Oxygen Oxidoreductase | 4 Fe2+ + O2 + 4 H+ ⇌ 4 fe3 + 2 H2O | cytosol | 1.16.3.1 | bacq:DOE78_10345 or cbol:CGC65_22050 or slp:Slip_1660 | -
Hydroxymethylbilane hydro-lyase(cyclizing) | Hydroxymethylbilane ⇌ UroporphyrinogenIII + H2O | cytosol | 4.2.1.75 | ial:IALB_0540 | -
Coproporphyrinogen-Iii:S-Adenosyl-L-Methionine Oxidoreductase(Decarboxylating) | CoproporphyrinogenIII + 2 S-Adenosyl-L-methionine ⇌ ProtoporphyrinogenIX + 2 5'-Deoxyadenosine + 2 CO2 + 2 L-Methionine | cytosol | 1.3.98.3, 1.3.99.22 | leo:AMK43_10815 or absi:A9CBEGH2_08640 | -
precorrin-8X methylmutase | Cobalt-precorrin 8 ⇌ Cobyrinate + H+ | cytosol | 5.4.1.2, 5.4.99.60 | riv:Riv7116_3406 | -
Precorrin 8X 11,12-methylmutase | Precorrin 8 + 3 H+ ⇌ Hydrogenobyrinate | cytosol | 5.4.1.2, 5.4.99.61 | riv:Riv7116_3406 | -
adenosylcobyric acid synthase (glutamine-hydrolysing) | Adenosyl cobyrinate diamide + 4 H2O + 4 ATP + 4 L-Glutamine ⇌ Adenosylcobyric acid + 4 ADP + 4 Phosphate + 4 L-Glutamate + 4 H+ | cytosol | 6.3.5.10 | mlq:ASQ50_09740 | -
S-Adenosyl-L-Methionine:Cobalt-Precorrin-5B (C1)-Methyltransferase | Cobalt-precorrin 5B + S-Adenosyl-L-methionine ⇌ Cobalt-precorrin 6 + S-Adenosyl-homocysteine + H+ | cytosol | 2.1.1.195 | fpra:CG447_11805 or fpa:FPR_29210 or pth:PTH_0951 | -
Precorrin 5 <=> Precorrin 6X | Precorrin 5 + H2O + S-Adenosyl-L-methionine ⇌ Precorrin 6A + S-Adenosyl-homocysteine + Acetate + 2 H+ | cytosol | 2.1.1.152 | mbry:B1812_16085 | -
alpha-ribazole 5-phosphate phosphatase | alpha-Ribazole 5'-phosphate + H2O → alpha-Ribazole + Phosphate | cytosol | 3.1.3.73 | thep:DYI95_010310 | -

Genes: kal:KALB_1452, bacq:DOE78_10345, cbol:CGC65_22050, slp:Slip_1660, ial:IALB_0540, leo:AMK43_10815, absi:A9CBEGH2_08640, riv:Riv7116_3406, mlq:ASQ50_09740, fpra:CG447_11805, fpa:FPR_29210, pth:PTH_0951, mbry:B1812_16085, thep:DYI95_010310